# Pancreatic cancer - Bubalus bubalis (water buffalo)
KEGG pathway bbub05212
Organism: Bubalus bubalis (water buffalo) (Eukaryotes > Animals > Mammals > Artiodactyla)
Derived from the reference map by orthology, which does not show that the pathway is active here.
Class: Human Diseases > Cancer: specific types

## Interactions and regulation (reference wiring, genes placed by orthology)
- KRAS activates PIK3CA group (PIK3CA, PIK3CB, PIK3CD, PIK3R2, PIK3R1, 102395384 [PIK3R1_2_3]), BRAF/RAF1/ARAF and RALGDS.
- BRAF/RAF1/ARAF activates MAP2K1 by phosphorylation.
- MAP2K1 activates MAPK1/MAPK3 and MAPK8/MAPK10/MAPK9 by phosphorylation.
- RALGDS activates RALA/RALB.
- RALA/RALB activates RALBP1 and PLD2/PLD1.
- PLD2/PLD1 activates Phosphatidate.
- RALBP1 inhibits RAC1/CDC42/RAC2.
- Phosphatidylinositol-3,4,5-trisphosphate activates PIK3CA group, ARHGEF6 and AKT3/AKT1/AKT2.
- ARHGEF6 activates RAC1/RAC2.
- RAC1/RAC2 activates NFKB1/RELA.
- AKT3/AKT1/AKT2 activates CHUK/IKBKB/IKBKG by phosphorylation.
- AKT3/AKT1/AKT2 inhibits BAD and CASP9 by phosphorylation.
- BAD inhibits BCL2L1/102411013 [BCL2L1].
- CHUK/IKBKB/IKBKG activates NFKB1/RELA.
- TGFA activates EGFR.
- EGFR binds ERBB2.
- EGF activates EGFR.
- The complex of ERBB2 + EGFR activates JAK1.
- The complex of ERBB2 + EGFR acts indirectly on PIK3CA group.
- PIK3CA group activates Phosphatidylinositol-3,4,5-trisphosphate.
- AKT3/AKT1/AKT2 activates BCL2L1/102411013 [BCL2L1].
- AKT3/AKT1/AKT2 acts indirectly on NFKB1/RELA.
- AKT3/AKT1/AKT2 activates MTOR by phosphorylation.
- MTOR activates RPS6KB1/RPS6KB2.
- NFKB1/RELA induces expression of VEGFA.
- JAK1 activates STAT3 and STAT1 by phosphorylation.
- STAT1 induces expression of VEGFA.
- STAT3 induces expression of VEGFA.
- 102406311 [CDKN2A] dissociates from CDK4/CDK6 (missing interaction).
- CDK4/CDK6 binds CCND1.
- TP53 has lost its interaction with CDKN1A, GADD45A/GADD45B/GADD45G, BAX, BAK1, DDB2 and POLK.
- The complex of CDK4/CDK6 + CCND1 phosphorylates RB1.
- RB1 dissociates from E2F1/E2F2/E2F3.
- TGFB1/TGFB2/TGFB3 activates the complex of TGFBR1 + TGFBR2.
- The complex of TGFBR1 + TGFBR2 activates SMAD2/SMAD3 by phosphorylation.
- SMAD2/SMAD3 binds SMAD4.
- TGFBR1 binds TGFBR2.
- BRCA2 binds RAD51.

## Genes
- PIK3CA (102400519): phosphatidylinositol 4,5-bisphosphate 3-kinase catalytic subunit alpha isoform [K00922; EC 2.7.1.153]
- PIK3CB (102404165): phosphatidylinositol 4,5-bisphosphate 3-kinase catalytic subunit beta isoform isoform X1 [K00922; EC 2.7.1.153]
- PIK3CD (102404610): phosphatidylinositol 4,5-bisphosphate 3-kinase catalytic subunit delta isoform isoform X1 [K00922; EC 2.7.1.153]
- PLD2 (102392536): phospholipase D2 isoform X1 [K01115; EC 3.1.4.4]
- PLD1 (102414958): phospholipase D1 isoform X5 [K01115; EC 3.1.4.4]
- CDK4 (102412787): cyclin-dependent kinase 4 [K02089; EC 2.7.11.22]
- CDK6 (102407325): cyclin-dependent kinase 6 isoform X2 [K02091; EC 2.7.11.22]
- BAD (102414298): bcl2-associated agonist of cell death [K02158]
- BAX (102400076): apoptosis regulator BAX isoform X1 [K02159]
- NFKB1 (102403930): nuclear factor NF-kappa-B p105 subunit isoform X2 [K02580]
- 102395384: phosphoinositide-3-kinase regulatory subunit alpha/beta/delta [K02649]
- PIK3R2 (102404517): phosphatidylinositol 3-kinase regulatory subunit beta isoform X1 [K02649]
- PIK3R1 (102415109): phosphatidylinositol 3-kinase regulatory subunit alpha isoform X1 [K02649]
- POLK (102395618): DNA polymerase kappa isoform X3 [K03511; EC 2.7.7.7]
- EGF (102416325): LOW QUALITY PROTEIN: pro-epidermal growth factor [K04357]
- EGFR (102398103): epidermal growth factor receptor [K04361; EC 2.7.10.1]
- BRAF (102401079): serine/threonine-protein kinase B-raf isoform X2 [K04365; EC 2.7.11.1]
- RAF1 (102412922): RAF proto-oncogene serine/threonine-protein kinase isoform X1 [K04366; EC 2.7.11.1]
- MAP2K1 (102396842): dual specificity mitogen-activated protein kinase kinase 1 isoform X1 [K04368; EC 2.7.12.2]
- MAPK1 (102396206): mitogen-activated protein kinase 1 isoform X1 [K04371; EC 2.7.11.24]
- MAPK3 (102403296): mitogen-activated protein kinase 3 [K04371; EC 2.7.11.24]
- TGFBR2 (102415303): TGF-beta receptor type-2 isoform X1 [K04388; EC 2.7.11.30]
- RAC1 (102392559): ras-related C3 botulinum toxin substrate 1 isoform X1 [K04392]
- CDC42 (102403472): cell division control protein 42 homolog isoform X1 [K04393]
- CASP9 (102412012): caspase-9 [K04399; EC 3.4.22.62]
- GADD45A (102401934): growth arrest and DNA damage-inducible protein GADD45 alpha [K04402]
- GADD45B (102410115): growth arrest and DNA damage-inducible protein GADD45 beta [K04402]
- GADD45G (102410587): growth arrest and DNA damage-inducible protein GADD45 gamma [K04402]
- MAPK8 (102393434): mitogen-activated protein kinase 8 isoform X2 [K04440; EC 2.7.11.24]
- MAPK10 (102396572): mitogen-activated protein kinase 10 isoform X2 [K04440; EC 2.7.11.24]
- MAPK9 (102403452): mitogen-activated protein kinase 9 isoform X5 [K04440; EC 2.7.11.24]
- TP53 (102402069): cellular tumor antigen p53 isoform X1 [K04451]
- AKT3 (102391021): RAC-gamma serine/threonine-protein kinase isoform X4 [K04456; EC 2.7.11.1]
- AKT1 (102397969): RAC-alpha serine/threonine-protein kinase isoform X1 [K04456; EC 2.7.11.1]
- AKT2 (102398761): RAC-beta serine/threonine-protein kinase [K04456; EC 2.7.11.1]
- CHUK (102399613): inhibitor of nuclear factor kappa-B kinase subunit alpha isoform X3 [K04467; EC 2.7.11.10]
- RAD51 (102395270): DNA repair protein RAD51 [K04482]
- SMAD2 (102406564): mothers against decapentaplegic homolog 2 isoform X1 [K04500]
- SMAD4 (102390834): mothers against decapentaplegic homolog 4 isoform X1 [K04501]
- CCND1 (102411133): G1/S-specific cyclin-D1 [K04503]
- 102411013: bcl-2-like protein 1 [K04570]
- BCL2L1 (102416581): bcl-2-like protein 1 [K04570]
- TGFBR1 (102396812): TGF-beta receptor type-1 precursor [K04674; EC 2.7.11.30]
- RPS6KB1 (102402840): ribosomal protein S6 kinase beta-1 isoform X4 [K04688; EC 2.7.11.1]
- RPS6KB2 (102413442): ribosomal protein S6 kinase beta-2 [K04688; EC 2.7.11.1]
- STAT3 (102414888): signal transducer and activator of transcription 3 isoform X1 [K04692]
- RELA (102397938): transcription factor P65 [K04735]
- ERBB2 (102398312): receptor tyrosine-protein kinase ErbB-2 [K05083; EC 2.7.10.1]
- VEGFA (102396324): vascular endothelial growth factor A [K05448]
- ARHGEF6 (102397912): rho guanine nucleotide exchange factor 6 isoform X7 [K05729]
- RB1 (102400134): retinoblastoma-associated protein [K06618]
- E2F3 (102394305): transcription factor E2F3 isoform X1 [K06620]
- 102406311: cyclin-dependent kinase inhibitor 2A [K06621]
- CDKN1A (102403077): cyclin-dependent kinase inhibitor 1 [K06625]
- MTOR (102407977): serine/threonine-protein kinase mTOR [K07203; EC 2.7.11.1]
- IKBKB (102398886): inhibitor of nuclear factor kappa-B kinase subunit beta isoform X1 [K07209; EC 2.7.11.10]
- IKBKG (102394706): NF-kappa-B essential modulator isoform X6 [K07210]
- KRAS (102392995): GTPase KRas isoform X2 [K07827]
- RALA (102400111): Ras-related protein Ral-A [K07834]
- RALB (102396158): Ras-related protein Ral-B [K07835]
- RAC2 (102393591): ras-related C3 botulinum toxin substrate 2 isoform X1 [K07860]
- RALGDS (102404125): ral guanine nucleotide dissociation stimulator [K08732]
- RALBP1 (102389263): RalA-binding protein 1 [K08773]
- TGFA (102406217): protransforming growth factor alpha isoform X1 [K08774]
- BRCA2 (102398645): breast cancer type 2 susceptibility protein isoform X1 [K08775]
- ARAF (102392863): serine/threonine-protein kinase A-Raf isoform X2 [K08845; EC 2.7.11.1]
- E2F2 (102403332): transcription factor E2F2 [K09389]
- DDB2 (102390671): DNA damage-binding protein 2 isoform X4 [K10140]
- JAK1 (102405285): tyrosine-protein kinase JAK1 [K11217; EC 2.7.10.2]
- STAT1 (102415500): signal transducer and activator of transcription 1-alpha/beta isoform X2 [K11220]
- TGFB1 (102413660): transforming growth factor beta-1 proprotein isoform X2 [K13375]
- TGFB2 (102390629): transforming growth factor beta-2 proprotein isoform X3 [K13376]
- TGFB3 (102389416): transforming growth factor beta-3 proprotein [K13377]
- BAK1 (102403948): bcl-2 homologous antagonist/killer [K14021]
- E2F1 (123464883): transcription factor E2F1 [K17454]
- SMAD3 (102400710): mothers against decapentaplegic homolog 3 isoform X1 [K23605]
